Purine nucleoside salvage in Psychroflexus gondwanensis ACAM 44

Class: Purine metabolism. Proteins placed by automatic annotation (unreviewed entries).

Other members. Genes: pgond44_07290 (N1WLS0)
